KBase model GCF_000981545.1: Inorganic Ion Transport and Metabolism
Organism: Candidatus Filomicrobium marinum
5 reactions and 10 genes.
The model file names no subsystems; reactions are grouped by the subsystem or pathway that their identifiers have in BiGG, VMH, KEGG or MetaCyc, so a group may be only a fragment of its pathway.

1. Cadmium-translocating P-type ATPase, EC 3.6.3.3, 3.6.3.46, 3.A.3.-.-
   H2O [cytosol] + ATP [cytosol] + Cd2+ [cytosol] -> ADP [cytosol] + Phosphate [cytosol] + H+ [cytosol] + Cd2+ [extracellular space]
   Genes: YBN1229_RS14585 and YBN1229_RS11800

2. phosphate-transporting ATPase, EC 3.6.3.27, 3.A.1.7.-, 7.3.2.1
   H2O [cytosol] + ATP [cytosol] + Phosphate [extracellular space] <-> ADP [cytosol] + 2 Phosphate [cytosol] + H+ [cytosol]
   Genes: YBN1229_RS16775 and YBN1229_RS16395 and YBN1229_RS06005 and YBN1229_RS06020 and YBN1229_RS06010 and YBN1229_RS06015

3. zinc transport via ABC system, EC 3.A.1.15.-, 7.2.2.s
   H2O [cytosol] + ATP [cytosol] + Zn2+ [extracellular space] -> ADP [cytosol] + Phosphate [cytosol] + Zn2+ [cytosol] + H+ [cytosol]
   Genes: YBN1229_RS06975 and YBN1229_RS18405

4. ATP phosphohydrolase (ferric-ion-transporting), EC 3.6.3.30, 7.2.2.e
   H2O [cytosol] + ATP [cytosol] + fe3 [extracellular space] -> ADP [cytosol] + Phosphate [cytosol] + H+ [cytosol] + fe3 [cytosol]

5. Mercury (Hg+2) ABC transporter
   H2O [cytosol] + ATP [cytosol] + Hg2+ [cytosol] -> ADP [cytosol] + Phosphate [cytosol] + H+ [cytosol] + Hg2+ [extracellular space]
   Genes: YBN1229_RS14585 and YBN1229_RS11800

Genes: YBN1229_RS14585, YBN1229_RS11800, YBN1229_RS16775, YBN1229_RS16395, YBN1229_RS06005, YBN1229_RS06020, YBN1229_RS06010, YBN1229_RS06015, YBN1229_RS06975, YBN1229_RS18405